# Propanoate metabolism - Paenarthrobacter ilicis
KEGG pathway pil00640
Organism: Paenarthrobacter ilicis (Prokaryotes > Bacteria > Actinomycetota > Paenarthrobacter)
The steps and any description are KEGG's general ones. This genome's genes are matched to them by orthology.
Only part of this genome's gene assignments is listed here.
Class: Metabolism > Carbohydrate metabolism

Reactions
(2S,3R)-3-Hydroxybutane-1,2,3-tricarboxylate <=> Succinate. (2S,3R)-3-Hydroxybutane-1,2,3-tricarboxylate <=> Pyruvate + Succinate (R00409, EC 4.1.3.30). Catalysed by isocitrate/methylisocitrate lyase: aceA (GMCHHGAN_000611); methylisocitrate lyase: prpB (GMCHHGAN_001445).
Enzyme N6-(dihydrolipoyl)lysine => Enzyme N6-(lipoyl)lysine. Enzyme N6-(dihydrolipoyl)lysine + NAD+ <=> Enzyme N6-(lipoyl)lysine + NADH + H+ (R07618, EC 1.8.1.4). Catalysed by dihydrolipoyl dehydrogenase: lpdA (GMCHHGAN_001576).
Succinate <=> Succinyl-CoA. ATP + Succinate + CoA <=> ADP + Orthophosphate + Succinyl-CoA (R00405, EC 6.2.1.5). Catalysed by succinyl-CoA synthetase alpha subunit: sucD (GMCHHGAN_000908); succinyl-CoA synthetase beta subunit: sucC (GMCHHGAN_000907).
